Protein biosynthesis > organelle machinery > translation elongation > elongation factor (EF-Tu)
Chenopodium quinoa, MapMan bin assignment (PLAZA 5.0)

Identifier: 17.7.4.1
Parent bin: Protein biosynthesis > organelle machinery > translation elongation

Genes assigned to this bin (5):
AUR62008136, AUR62028718, LOC110696310, LOC110705341, LOC110710473
